Protein modification > phosphorylation > CAMK protein kinase superfamily > protein kinase (GRIK)
Oryza sativa ssp. indica, MapMan bin assignment (PLAZA 5.0)

Identifier: 18.4.5.9
Parent bin: Protein modification > phosphorylation > CAMK protein kinase superfamily

Genes assigned to this bin (1):
- OsR498G0306914200.01
